Solute transport > carrier-mediated transport > BART superfamily > AEC family > auxin efflux transporter (PIN)
Elaeis guineensis, MapMan bin assignment (PLAZA 5.0)

Identifier: 24.2.5.2.1
Parent bin: Solute transport > carrier-mediated transport > BART superfamily > AEC family

Genes assigned to this bin (14):
p5.00_sc00004_p0407, p5.00_sc00005_p0238, p5.00_sc00008_p0198, p5.00_sc00051_p0093, p5.00_sc00061_p0068, p5.00_sc00077_p0097, p5.00_sc00078_p0035, p5.00_sc00091_p0030, p5.00_sc00091_p0031, p5.00_sc00094_p0022, p5.00_sc00189_p0011, p5.00_sc00324_p0016, p5.00_sc00324_p0017, p5.00_sc01123_p0001
